EMBL GEMs Legionella shakespearei DSM 23087: Pentose phosphate pathway
Organism: Legionella shakespearei DSM 23087
10 reactions and 9 genes.
The model file names no subsystems; reactions are grouped by the subsystem or pathway that their identifiers have in BiGG, VMH, KEGG or MetaCyc, so a group may be only a fragment of its pathway.

reaction | equation | compartment | EC | gene rule | PMID
Glucose 6-phosphate dehydrogenase | D-Glucose 6-phosphate + NADP+ ⇌ 6-phospho-D-glucono-1,5-lactone + H+ + NADPH | cytosol | 1.1.1.49 | WP_018577077.1 | -
6-phosphogluconolactonase | 6-phospho-D-glucono-1,5-lactone + H2O → 6-Phospho-D-gluconate + H+ | cytosol | 3.1.1.31 | WP_018577076.1 | -
6-phosphogluconate dehydratase | 6-Phospho-D-gluconate → 2-Dehydro-3-deoxy-D-gluconate 6-phosphate + H2O | cytosol | 4.2.1.12 | WP_018577075.1 | -
2-dehydro-3-deoxy-phosphogluconate aldolase | 2-Dehydro-3-deoxy-D-gluconate 6-phosphate → Glyceraldehyde 3-phosphate + Pyruvate | cytosol | 4.1.2.55 | WP_018577073.1 or WP_026253844.1 | -
Transketolase | Alpha-D-Ribose 5-phosphate + D-Xylulose 5-phosphate ⇌ Glyceraldehyde 3-phosphate + Sedoheptulose 7-phosphate | cytosol | 2.2.1.1 | WP_018577934.1 | -
Transketolase | D-Erythrose 4-phosphate + D-Xylulose 5-phosphate ⇌ D-Fructose 6-phosphate + Glyceraldehyde 3-phosphate | cytosol | 2.2.1.1 | WP_018577934.1 | -
Phosphofructokinase (s7p) | ATP + Sedoheptulose 7-phosphate → ADP + H+ + Sedoheptulose 1,7-bisphosphate | cytosol | 2.7.1.11 | WP_018575811.1 | -
Sedoheptulose 1,7-bisphosphate D-glyceraldehyde-3-phosphate-lyase | Sedoheptulose 1,7-bisphosphate ⇌ Dihydroxyacetone phosphate + D-Erythrose 4-phosphate | cytosol | 4.1.2.13 | - | -
Ribose-5-phosphate isomerase | Alpha-D-Ribose 5-phosphate ⇌ D-Ribulose 5-phosphate | cytosol | 5.3.1.6 | WP_018577890.1 | -
Ribulose 5-phosphate 3-epimerase | D-Ribulose 5-phosphate ⇌ D-Xylulose 5-phosphate | cytosol | 5.1.3.1 | WP_018577749.1 | -

Genes: WP_018577073.1, WP_026253844.1, WP_018577075.1, WP_018577077.1, WP_018575811.1, WP_018577076.1, WP_018577749.1, WP_018577890.1, WP_018577934.1